MapMan bin: Protein modification > phosphorylation
Species: Solanum lycopersicum
Database: MapMan bin assignment (PLAZA 5.0)
Identifier: 18.4
Parent bin: Protein modification
Child terms with annotated genes: Protein modification > phosphorylation > TKL protein kinase superfamily (551); Protein modification > phosphorylation > protein kinase (CDC7) (1); Protein modification > phosphorylation > protein kinase (Haspin) (1); Protein modification > phosphorylation > bifunctional protein kinase and mRNA endoribonuclease (IRE) (2); Protein modification > phosphorylation > protein kinase (NAK) (4); Protein modification > phosphorylation > protein kinase (NEK) (7); Protein modification > phosphorylation > protein kinase (SCY1) (1); Protein modification > phosphorylation > protein kinase (TTK) (1); Protein modification > phosphorylation > protein kinase (ULK) (5); Protein modification > phosphorylation > protein kinase (VPS15) (1); Protein modification > phosphorylation > protein kinase (WEE) (1); Protein modification > phosphorylation > STE protein kinase superfamily (51); Protein modification > phosphorylation > protein kinase (TLK) (1); Protein modification > phosphorylation > atypical protein kinase (RIO) (2); Protein modification > phosphorylation > atypical protein kinase (ABC1) (18); Protein modification > phosphorylation > bifunctional cGMP-dependent protein kinase and phosphatase (PKG) (1); Protein modification > phosphorylation > protein tyrosine phosphatase (PTP) superfamily (9); Protein modification > phosphorylation > protein serine/threonine phosphatase superfamily (125); Protein modification > phosphorylation > protein aspartate phosphatase superfamily (19); Protein modification > phosphorylation > protein dual-specifity phosphatase families (7); Protein modification > phosphorylation > CMGC protein kinase superfamily (78); Protein modification > phosphorylation > CK protein kinase superfamily (16); Protein modification > phosphorylation > CAMK protein kinase superfamily (90); Protein modification > phosphorylation > AGC protein kinase superfamily (34); Protein modification > phosphorylation > protein kinase (Aurora) (3); Protein modification > phosphorylation > protein kinase (BUB) (1); Protein modification > phosphorylation > protein kinase (BUD32) (2)

Protein modification > phosphorylation > TKL protein kinase superfamily (551):
Cf-10, CLV1, CTR1, CTR4, CURL3, LecRK, LecRK-IV, LecRK-VIII, LecRK-XI, LOC101055536, LOC101243723, LOC101243729, LOC101243821, LOC101243824, LOC101243862, LOC101243937, LOC101244097, LOC101244183, LOC101244232, LOC101244235, LOC101244281, LOC101244333, LOC101244394, LOC101244446, LOC101244537,
LOC101244640, LOC101244663, LOC101244667, LOC101244686, LOC101244698, LOC101244735, LOC101244788, LOC101244817, LOC101244969, LOC101244973, LOC101245114, LOC101245258, LOC101245331, LOC101245411, LOC101245581, LOC101245637, LOC101245728, LOC101245786, LOC101245818, LOC101245854, LOC101246027, LOC101246110, LOC101246129, LOC101246136, LOC101246245,
LOC101246356, LOC101246467, LOC101246542, LOC101246565, LOC101246580, LOC101246645, LOC101246714, LOC101246754, LOC101246914, LOC101247003, LOC101247005, LOC101247014, LOC101247016, LOC101247164, LOC101247216, LOC101247315, LOC101247359, LOC101247387, LOC101247434, LOC101247455, LOC101247469, LOC101247544, LOC101247820, LOC101247920, LOC101247929,
LOC101248252, LOC101248422, LOC101248435, LOC101248440, LOC101248565, LOC101248571, LOC101248670, LOC101248733, LOC101248738, LOC101248763, LOC101248913, LOC101248930, LOC101248989, LOC101249019, LOC101249304, LOC101249348, LOC101249551, LOC101249585, LOC101249695, LOC101249711, LOC101249718, LOC101249768, LOC101249770, LOC101249988, LOC101249989,
LOC101250181, LOC101250403, LOC101250476, LOC101250536, LOC101250601, LOC101250622, LOC101250670, LOC101250736, LOC101250738, LOC101250763, LOC101250851, LOC101250873, LOC101250910, LOC101251143, LOC101251153, LOC101251218, LOC101251258, LOC101251512, LOC101251600, LOC101251660, LOC101251803, LOC101251917, LOC101251977, LOC101252042, LOC101252068,
LOC101252213, LOC101252259, LOC101252330, LOC101252374, LOC101252414, LOC101252437, LOC101252561, LOC101252632, LOC101252773, LOC101252910, LOC101253104, LOC101253154, LOC101253190, LOC101253351, LOC101253412, LOC101253498, LOC101253535, LOC101253586, LOC101253604, LOC101254001, LOC101254179, LOC101254208, LOC101254257, LOC101254270, LOC101254531,
LOC101254558, LOC101255081, LOC101255141, LOC101255255, LOC101255270, LOC101255277, LOC101255331, LOC101255396, LOC101255400, LOC101255467, LOC101255469, LOC101255483, LOC101255608, LOC101256020, LOC101256046, LOC101256183, LOC101256297, LOC101256440, LOC101256452, LOC101256500, LOC101256534, LOC101256593, LOC101256623, LOC101256823, LOC101256887,
LOC101256934, LOC101257017, LOC101257025, LOC101257062, LOC101257072, LOC101257085, LOC101257290, LOC101257348, LOC101257454, LOC101257484, LOC101257492, LOC101257591, LOC101257630, LOC101257686, LOC101257732, LOC101257754, LOC101257762, LOC101257779, LOC101257791, LOC101257866, LOC101258336, LOC101258453, LOC101258589, LOC101258609, LOC101258671,
LOC101258688, LOC101258727, LOC101258749, LOC101258857, LOC101259169, LOC101259335, LOC101259380, LOC101259381, LOC101259394, LOC101259404, LOC101259436, LOC101259509, LOC101259524, LOC101259548, LOC101259612, LOC101259816, LOC101259886, LOC101259925, LOC101260038, LOC101260206, LOC101260372, LOC101260543, LOC101260587, LOC101260905, LOC101260913,
LOC101260944, LOC101261107, LOC101261326, LOC101261377, LOC101261424, LOC101261474, LOC101261720, LOC101261873, LOC101261889, LOC101261950, LOC101262005, LOC101262013, LOC101262034, LOC101262073, LOC101262160, LOC101262201, LOC101262241, LOC101262268, LOC101262286, LOC101262305, LOC101262339, LOC101262392, LOC101262464, LOC101262633, LOC101262634,
LOC101262650, LOC101262703, LOC101262789, LOC101262865, LOC101262905, LOC101262918, LOC101262971, LOC101263033, LOC101263063, LOC101263076, LOC101263087, LOC101263242, LOC101263279, LOC101263283, LOC101263332, LOC101263367, LOC101263452, LOC101263506, LOC101263638, LOC101263667, LOC101263744, LOC101263751, LOC101263787, LOC101263832, LOC101264008,
LOC101264083, LOC101264274, LOC101264309, LOC101264391, LOC101264400, LOC101264408, LOC101264441, LOC101264704, LOC101264781, LOC101264970, LOC101264991, LOC101265066, LOC101265128, LOC101265211, LOC101265279, LOC101265327, LOC101265354, LOC101265419, LOC101265487, LOC101265518, LOC101265519, LOC101265539, LOC101265560, LOC101265582, LOC101265650,
LOC101265713, LOC101265742, LOC101265746, LOC101265759, LOC101265796, LOC101265921, LOC101265972, LOC101266127, LOC101266152, LOC101266316, LOC101266357, LOC101266360, LOC101266408, LOC101266437, LOC101266497, LOC101266518, LOC101266531, LOC101266620, LOC101266628, LOC101266653, LOC101266718, LOC101266801, LOC101266897, LOC101267109, LOC101267167,
LOC101267452, LOC101267464, LOC101267686, LOC101267733, LOC101267790, LOC101267907, LOC101267937, LOC101268006, LOC101268082, LOC101268104, LOC101268163, LOC101268186, LOC101268228, LOC101268425, LOC101268484, LOC101268522, LOC101268542, LOC101268564, LOC101268631, LOC101268698, LOC101268702, LOC101268703, LOC101268747, LOC101268851, LOC104644323,
LOC104645857, LOC104645860, LOC104645871, LOC104646606, LOC104647128, LOC104647166, LOC104647168, LOC104648543, LOC104648558, LOC104649046, LOC104649311, LOC104649482, LOC104649510, LOC109120363, LOC109120785, LOC109120786, LOC109121373, LOC115900862, LOC138337131, LOC138338311, LOC138341819, LOC138349090, LOC543567, LOC543684, LOC543924,
LYK1, LYK10, Lyk13, Lyk2, Lyk3, Lyk7, Lyk9, MRLK1, PORK1, PRK1, PRK2, PRK3, Pti1, Pto, SERK3A, SERK3B, Solyc01g005030.4, Solyc01g007960.3, Solyc01g007970.2, Solyc01g007980.4, Solyc01g008140.4, Solyc01g008870.1, Solyc01g010780.4, Solyc01g059910.2, Solyc01g080880.4,
Solyc01g094830.4, Solyc01g095550.2, Solyc01g100090.1, Solyc01g102680.4, Solyc01g102700.4, Solyc02g031790.3, Solyc02g067780.3, Solyc02g068660.3, Solyc02g069970.4, Solyc02g070000.4, Solyc02g071800.3, Solyc02g071810.4, Solyc02g071820.4, Solyc02g071860.4, Solyc02g072070.4, Solyc02g072400.1, Solyc02g072480.4, Solyc02g078170.3, Solyc02g079550.3, Solyc02g079570.4, Solyc02g079710.4, Solyc02g080010.2, Solyc02g081040.4, Solyc02g081050.4, Solyc02g081070.4,
Solyc02g084370.2, Solyc02g086270.4, Solyc02g089900.1, Solyc02g094380.3, Solyc02g094570.3, Solyc02g150128.1, Solyc03g006030.4, Solyc03g006080.4, Solyc03g006100.4, Solyc03g006720.1, Solyc03g006730.3, Solyc03g006770.4, Solyc03g006890.3, Solyc03g019830.4, Solyc03g026040.4, Solyc03g044160.3, Solyc03g059020.3, Solyc03g059070.4, Solyc03g062660.4, Solyc03g064010.4, Solyc03g080060.1, Solyc03g083510.4, Solyc03g093330.4, Solyc03g111800.2, Solyc03g115710.1,
Solyc03g119140.4, Solyc03g121440.4, Solyc03g121780.1, Solyc03g122230.2, Solyc04g006930.3, Solyc04g008400.1, Solyc04g008650.4, Solyc04g009040.4, Solyc04g014410.4, Solyc04g015460.4, Solyc04g072570.3, Solyc04g077340.3, Solyc04g079710.4, Solyc04g082260.4, Solyc04g082500.4, Solyc05g005660.1, Solyc05g008930.3, Solyc05g008970.1, Solyc05g008990.3, Solyc05g009010.1, Solyc05g010530.3, Solyc05g013270.2, Solyc05g025820.4, Solyc05g051610.3, Solyc05g055860.4,
Solyc06g005230.3, Solyc06g005500.4, Solyc06g005880.4, Solyc06g006010.3, Solyc06g006024.1, Solyc06g008890.4, Solyc06g009550.4, Solyc06g036470.3, Solyc06g048560.2, Solyc06g048740.3, Solyc06g063150.4, Solyc06g069610.1, Solyc06g075030.1, Solyc06g076600.2, Solyc06g082610.4, Solyc07g005010.4, Solyc07g005920.3, Solyc07g006110.4, Solyc07g006480.4, Solyc07g006620.4, Solyc07g008400.3, Solyc07g018180.3, Solyc07g026800.1, Solyc07g053130.4, Solyc07g062170.3,
Solyc07g063000.4, Solyc07g063480.3, Solyc07g063700.2, Solyc07g063730.3, Solyc07g063780.2, Solyc07g066230.4, Solyc08g006140.3, Solyc08g007910.4, Solyc08g062140.1, Solyc08g068250.4, Solyc08g069180.3, Solyc08g074980.4, Solyc08g075593.1, Solyc08g076050.4, Solyc08g080457.1, Solyc08g081980.4, Solyc09g007510.3, Solyc09g007750.4, Solyc09g009090.3, Solyc09g011060.2, Solyc09g015170.4, Solyc09g015230.1, Solyc09g018060.4, Solyc09g055570.3, Solyc09g061940.3,
Solyc09g075720.4, Solyc09g083200.4, Solyc10g017490.3, Solyc10g054050.3, Solyc10g075040.3, Solyc10g076530.2, Solyc10g080580.1, Solyc11g008960.3, Solyc11g010730.3, Solyc11g017280.2, Solyc11g044460.3, Solyc11g044940.1, Solyc11g072140.3, Solyc11g072910.1, Solyc12g005160.3, Solyc12g005450.1, Solyc12g008500.2, Solyc12g019410.3, Solyc12g036330.1, Solyc12g089020.2, Solyc12g094410.3, Solyc12g094680.3, Solyc12g096010.3, Solyc12g096710.2, SYMRK,
TCTR2

Protein modification > phosphorylation > protein kinase (CDC7) (1):
- LOC101255123 (uncharacterized LOC101255123)

Protein modification > phosphorylation > protein kinase (Haspin) (1):
- LOC101250261 (serine/threonine-protein kinase haspin homolog)

Protein modification > phosphorylation > bifunctional protein kinase and mRNA endoribonuclease (IRE) (2):
LOC101263702, LOC101262583

Protein modification > phosphorylation > protein kinase (NAK) (4):
- LOC101268362 (uncharacterized LOC101268362)
- LOC101264833 (uncharacterized LOC101264833)
- Solyc01g074010.4
- LOC101265629 (uncharacterized LOC101265629)

Protein modification > phosphorylation > protein kinase (NEK) (7):
LOC101247187, LOC101248903, LOC101257245, LOC101259689, LOC101261584, LOC101264367, LOC543561

Protein modification > phosphorylation > protein kinase (SCY1) (1):
LOC101268059

Protein modification > phosphorylation > protein kinase (TTK) (1):
- Solyc11g013240.3

Protein modification > phosphorylation > protein kinase (ULK) (5):
- LOC101247640 (serine/threonine-protein kinase RUNKEL)
- LOC101247744 (serine/threonine-protein kinase ATG1c)
- LOC101265495 (serine/threonine-protein kinase ATG1c-like)
- LOC101268335 (serine/threonine-protein kinase ATG1t)
- Solyc03g096890.3

Protein modification > phosphorylation > protein kinase (VPS15) (1):
- Solyc04g012170.4

Protein modification > phosphorylation > protein kinase (WEE) (1):
- wee1 (protein kinase WEE1)

Protein modification > phosphorylation > STE protein kinase superfamily (51):
- LOC101243743 (probable serine/threonine-protein kinase WNK9)
- LOC101244945 (probable serine/threonine-protein kinase WNK3)
- LOC101246543 (probable serine/threonine-protein kinase WNK4)
- LOC101247262 (serine/threonine-protein kinase WNK8)
- LOC101249132 (mitogen-activated protein kinase kinase kinase 5)
- LOC101249577 (mitogen-activated protein kinase kinase kinase NPK1)
- LOC101250273 (mitogen-activated protein kinase kinase kinase 20-like)
- LOC101250569 (mitogen-activated protein kinase kinase kinase 20-like)
- LOC101252056 (mitogen-activated protein kinase kinase 3)
- LOC101253529 (probable serine/threonine-protein kinase WNK9)
- LOC101254612 (mitogen-activated protein kinase kinase kinase 18-like)
- LOC101254919 (mitogen-activated protein kinase kinase kinase 17-like)
- LOC101255020 (mitogen-activated protein kinase kinase kinase YODA)
- LOC101255217 (mitogen-activated protein kinase kinase kinase 18-like)
- LOC101255500 (probable serine/threonine-protein kinase WNK3)
- LOC101255722 (probable serine/threonine-protein kinase WNK5)
- LOC101255811 (mitogen-activated protein kinase kinase kinase 18-like)
- LOC101256105 (mitogen-activated protein kinase kinase kinase 18-like)
- LOC101256491 (probable serine/threonine-protein kinase WNK11)
- LOC101256991 (probable serine/threonine-protein kinase WNK11)
- LOC101258387 (mitogen-activated protein kinase kinase kinase 18-like)
- LOC101258826 (mitogen-activated protein kinase kinase kinase YODA-like)
- LOC101259033 (mitogen-activated protein kinase kinase kinase 5-like)
- LOC101259061 (serine/threonine-protein kinase sid1)
- LOC101261432 (probable serine/threonine-protein kinase WNK11)
- LOC101261859 (mitogen-activated protein kinase kinase kinase 18-like)
- LOC101263165 (mitogen-activated protein kinase kinase kinase 1-like)
- LOC101263809 (mitogen-activated protein kinase kinase kinase 5)
- LOC101264176 (mitogen-activated protein kinase kinase kinase 5-like)
- LOC101264342 (mitogen-activated protein kinase kinase kinase 1-like)
- LOC101264421 (serine/threonine-protein kinase 1)
- LOC101265048 (serine/threonine-protein kinase BLUS1-like)
- LOC101265257 (mitogen-activated protein kinase kinase kinase 18-like)
- LOC101266247 (uncharacterized LOC101266247)
- LOC101266471 (mitogen-activated protein kinase kinase kinase 20-like)
- LOC101266899 (mitogen-activated protein kinase kinase kinase 20-like)
- LOC101267728 (probable serine/threonine-protein kinase WNK10)
- MAPKKKalpha (mitogen-activated protein kinase kinase kinase)
- MAPKKKe (MAP3K epsilon protein kinase)
- mek1 (MAP kinase kinase)
- MKK2 (MAPKK)
- MKK3 (MAPKK)
- MKK4 (MAPKK)
- Solyc01g096170.4
- Solyc01g098980.4
- Solyc02g086790.4
- Solyc03g117790.2
- Solyc06g036080.4
- Solyc06g053730.1
- Solyc06g068590.4
- Solyc10g009350.4

Protein modification > phosphorylation > protein kinase (TLK) (1):
LOC100191119

Protein modification > phosphorylation > atypical protein kinase (RIO) (2):
- LOC101248232 (serine/threonine-protein kinase rio2)
- LOC101261733 (uncharacterized LOC101261733)

Protein modification > phosphorylation > atypical protein kinase (ABC1) (18):
- ABC1K1 (ABC1-like kinase 1)
- LOC101244978 (uncharacterized LOC101244978)
- LOC101245047 (uncharacterized LOC101245047)
- LOC101246766 (uncharacterized LOC101246766)
- LOC101247741 (uncharacterized LOC101247741)
- LOC101248189 (protein ACTIVITY OF BC1 COMPLEX KINASE 8, chloroplastic)
- LOC101251319 (aarF domain-containing protein kinase)
- LOC101253462 (aarF domain-containing protein kinase)
- LOC101254496 (putative ABC1 protein At2g40090)
- LOC101257407 (uncharacterized LOC101257407)
- LOC101259529 (uncharacterized LOC101259529)
- LOC101260339 (uncharacterized aarF domain-containing protein kinase At1g71810, chloroplastic)
- LOC101260838 (protein ACTIVITY OF BC1 COMPLEX KINASE 7, chloroplastic)
- LOC101264593 (uncharacterized LOC101264593)
- LOC101267906 (uncharacterized LOC101267906)
- Solyc02g084400.4
- Solyc04g049380.4
- Solyc04g083010.4

Protein modification > phosphorylation > bifunctional cGMP-dependent protein kinase and phosphatase (PKG) (1):
LOC101265334

Protein modification > phosphorylation > protein tyrosine phosphatase (PTP) superfamily (9):
- LOC101261479 (protein-tyrosine-phosphatase PTP1)
- Solyc07g049560.3
- LOC101256867 (inositol diphosphatase DSP3)
- Solyc11g067060.3
- Solyc05g052770.1
- Solyc05g055740.4
- LOC101249420 (inositol diphosphatase DSP1)
- LOC101248586 (protein-tyrosine-phosphatase PTP1)
- LOC101248465 (uncharacterized LOC101248465)

Protein modification > phosphorylation > protein serine/threonine phosphatase superfamily (125):
LOC101262662, LOC101261739, LOC101259375, LOC101251680, LOC101256659, Solyc03g006950.3, Solyc07g024020.2, LOC101257402, LOC101267711, LOC101253040, Solyc06g082700.1, LOC101250368, Solyc01g060080.4, Solyc06g065920.4, Pic1, LOC101257069, LOC101264664, LOC101253764, Solyc03g006960.4, LOC101260240, Solyc07g024010.2, Solyc01g060090.1, LOC101251048, LOC101260535, LOC101055603,
Solyc09g065650.3, LOC101260276, LOC101257003, LOC101244115, LOC101254698, LOC101251646, LOC101243716, LOC101245881, Solyc10g085370.3, Solyc10g078800.3, Solyc05g052980.4, LOC101258930, LOC101255686, LOC101258862, Solyc12g010450.3, Solyc08g065670.4, LOC101253417, Solyc05g055980.4, LOC101263176, LOC101268637, Solyc01g009280.4, LOC101262839, LOC101258308, LOC101251957, LOC101257170,
LOC101263042, LOC101255229, LOC101248792, LOC101262828, Solyc03g006930.3, LOC101260541, LOC101266726, Solyc02g082490.4, LOC101256099, LOC101264353, Solyc01g087460.3, LOC101255118, Solyc01g111790.2, LOC101257219, Solyc03g006940.3, LOC101263835, LOC101256968, PP2Ac2, LOC101250520, Solyc09g074320.3, PP2C-2, LOC101256096, Solyc07g049220.4, LOC101249463, LOC101253402,
LOC101244838, LOC101265959, Solyc12g099320.2, LOC101262078, LOC101244964, Solyc05g009070.4, LOC101253161, LOC101244329, LOC101258134, ABI2, LOC101245104, PP2Ac1, LOC101267684, LOC101249363, LOC101246329, Solyc08g074230.1, LOC101251329, LOC101263409, LOC101260053, LOC101264330, Solyc01g107300.4, LOC101248906, LOC101251533, DIG3, LOC101244427,
LOC101248292, LOC101249794, LOC101251345, LOC101249929, LOC101258071, LOC101244003, LOC101257944, LOC101254846, Solyc07g055860.4, LOC101262493, LOC101244247, LOC101243899, LOC101259540, Solyc12g096020.3, PP2C-1, LOC101267244, LOC101252501, LOC101250942, Solyc10g076320.3, Solyc04g010070.4, LOC101268818, Solyc04g007100.4, LOC101257585, LOC101252803, LOC101264465

Protein modification > phosphorylation > protein aspartate phosphatase superfamily (19):
- LOC101245485 (uncharacterized LOC101245485)
- LOC101247564 (ubiquitin-like domain-containing CTD phosphatase)
- LOC101250435 (RNA polymerase II C-terminal domain phosphatase-like 2)
- LOC101251060 (uncharacterized LOC101251060)
- LOC101252994 (uncharacterized LOC101252994)
- LOC101254863 (uncharacterized LOC101254863)
- LOC101255437 (mitochondrial import inner membrane translocase subunit TIM50)
- LOC101257552 (uncharacterized LOC101257552)
- LOC101257861 (uncharacterized LOC101257861)
- LOC101264315 (uncharacterized LOC101264315)
- LOC101265052 (eyes absent homolog)
- LOC101266384 (RNA polymerase II C-terminal domain phosphatase-like 1)
- Solyc01g058590.1
- Solyc02g071930.2
- Solyc06g069450.4
- Solyc07g005450.3
- Solyc07g005460.4
- Solyc09g008950.1
- Solyc12g063050.3

Protein modification > phosphorylation > protein dual-specifity phosphatase families (7):
LOC101256215, LOC101258561, LOC101247018, Solyc12g021180.2, LOC101265320, LOC101267250, LOC101252462

Protein modification > phosphorylation > CMGC protein kinase superfamily (78):
- MAPK12 (mitogen-activated protein kinase 12)
- LOC101265073 (shaggy-related protein kinase kappa)
- LOC101247525 (serine/threonine-protein kinase AFC2)
- LOC101254442 (shaggy-related protein kinase epsilon)
- LOC101255019 (cyclin-dependent kinase F-4-like)
- MAPK6 (mitogen-activated protein kinase 6)
- Solyc05g014760.3
- LOC101249608 (shaggy-related protein kinase eta)
- MAPK5 (mitogen-activated protein kinase 5)
- LOC101246632 (uncharacterized LOC101246632)
- LOC101259887 (shaggy-related protein kinase NtK-1)
- LOC101263252 (probable serine/threonine-protein kinase At1g09600)
- LOC101246108 (casein kinase II subunit alpha)
- LOC101249399 (uncharacterized LOC101249399)
- LOC101256338 (casein kinase II subunit alpha-1)
- Solyc10g061930.1
- MPK9 (mitogen-activated protein kinase 9)
- MPK2 (mitogen-activated protein kinase 2)
- LOC100736538 (mitogen-activated protein kinase 13)
- LOC101252849 (cyclin-dependent kinase F-1)
- LOC101263004 (probable serine/threonine-protein kinase At1g54610)
- LOC101245655 (putative casein kinase II subunit beta-4)
- LOC101245555 (mitogen-activated protein kinase 9)
- LOC101268768 (cyclin-dependent kinase C-2)
- LOC101259692 (serine/threonine-protein kinase STN8, chloroplastic)
- cdc2A-2 (cyclin-dependent protein kinase p34cdc2)
- Solyc12g027870.1
- LOC101252371 (protein kinase domain-containing protein)
- Solyc06g082640.3
- LOC101253697 (serine/threonine-protein kinase MHK)
- MAPK4 (mitogen-activated protein kinase 4)
- LOC101246833 (casein kinase II subunit beta-3)
- LOC101245552 (uncharacterized LOC101245552)
- Solyc06g064660.4
- LOC101244391 (shaggy-related protein kinase eta)
- Solyc10g008280.3
- cdkB1 (B1-type cyclin dependent kinase)
- LOC101266261 (probable serine/threonine-protein kinase At1g54610)
- LOC101244750 (casein kinase II subunit alpha-2)
- MPK3 (mitogen-activated protein kinase 3)
- LOC101246005 (protein IMPAIRED IN BABA-INDUCED STERILITY 1-like)
- LOC101253269 (uncharacterized LOC101253269)
- LOC101263118 (shaggy-related protein kinase epsilon)
- Solyc07g063130.4
- LOC138341837 (uncharacterized LOC138341837)
- LOC101266803 (shaggy-related protein kinase epsilon)
- LOC101251148 (probable serine/threonine-protein kinase At1g09600)
- Solyc08g066330.3
- MAPK14 (mitogen-activated protein kinase 14)
- LOC101249862 (probable serine/threonine-protein kinase At1g54610)
- Solyc10g061940.3
- LOC101251157 (serine/threonine-protein kinase STN7, chloroplastic)
- Solyc10g037910.3
- LOC100736537 (mitogen-activated protein kinase 11)
- LOC101253143 (uncharacterized LOC101253143)
- LOC101253215 (cyclin-dependent kinase D-3)
- LOC101258488 (shaggy-related protein kinase epsilon)
- LOC101249039 (GSK3 kinase BIN2-like protein)
- MAPK16 (mitogen-activated protein kinase 16)
- LOC101257252 (protein IMPAIRED IN BABA-INDUCED STERILITY 1)
- MAPK8 (mitogen-activated protein kinase 8)
- mpka1;1 (Mitogen-activated protein kinase)
- LOC101252694 (serine/threonine-protein kinase ppk15)
- Solyc04g071920.2
- Solyc01g088740.4
- LOC101245672 (probable serine/threonine-protein kinase At1g54610)
- MAPK10 (mitogen-activated protein kinase 10)
- Solyc11g066650.3
- MAPK7 (mitogen-activated protein kinase 7)
- LOC101248452 (cell division control protein 2 homolog)
- Solyc03g112050.4
- LOC101245740 (dual specificity protein kinase YAK1 homolog)
- cdkB2 (B2-type cyclin dependent kinase)
- LOC101245779 (cyclin-dependent kinase F-4)
- CDKC (cyclin dependent kinase C)
- LOC101252911 (cyclin-dependent kinase F-4)
- Solyc04g051460.4
- LOC101245853 (uncharacterized LOC101245853)

Protein modification > phosphorylation > CK protein kinase superfamily (16):
- LOC101245026 (casein kinase 1-like protein HD16)
- LOC101248583 (casein kinase 1-like protein 11)
- LOC101255137 (casein kinase 1-like protein 10)
- LOC101258260 (casein kinase 1-like protein 2)
- LOC101260071 (casein kinase 1-like protein 3)
- LOC101262498 (casein kinase 1-like protein 2)
- LOC101262628 (casein kinase 1-like protein 11)
- LOC101263221 (casein kinase 1-like protein 2)
- LOC101265359 (casein kinase 1-like protein HD16)
- LOC101265454 (casein kinase 1-like protein 2)
- LOC101267121 (casein kinase 1-like protein 10)
- LOC101267788 (casein kinase 1-like protein HD16)
- LOC101268442 (casein kinase 1-like protein HD16)
- Solyc08g066400.3
- Solyc12g007280.3
- Solyc12g095830.3

Protein modification > phosphorylation > CAMK protein kinase superfamily (90):
- LOC101245800 (sucrose nonfermenting 4-like protein)
- Solyc10g076900.3
- LOC101250367 (CBL-interacting protein kinase 5-like)
- Solyc06g065380.4
- LOC101256200 (calcium-dependent protein kinase 1)
- LOC101248921 (serine/threonine-protein kinase SRK2B)
- LOC543833 (serine/threonine protein kinase pk23)
- LOC101255701 (CBL-interacting protein kinase 18-like)
- LOC101254823 (CBL-interacting serine/threonine-protein kinase 14)
- LOC101247723 (CBL-interacting serine/threonine-protein kinase 11)
- LOC101256293 (CBL-interacting protein kinase 18-like)
- LOC101247430 (CBL-interacting protein kinase 2)
- LOC101256827 (calcium-dependent protein kinase 1)
- Solyc01g081290.4
- LOC101267445 (sucrose nonfermenting 4-like protein)
- LOC101251924 (phosphoenolpyruvate carboxylase kinase 1)
- LOC101248827 (CDPK-related protein kinase)
- Solyc04g081910.4
- LOC101263840 (calcium-dependent protein kinase 26-like)
- GAL83 (SNF1 kinase complex anchoring protein)
- LOC100316879 (calcium-dependent protein kinase)
- LOC101260188 (calcium-dependent protein kinase 32-like)
- LOC101249495 (calcium and calcium/calmodulin-dependent serine/threonine-protein kinase-like)
- LOC101264787 (CDPK-related kinase 5-like)
- PPCK1 (phosphoenolpyruvate carboxylase kinase 1)
- LOC101248263 (CBL-interacting serine/threonine-protein kinase 12-like)
- LOC101247097 (calcium-dependent protein kinase 7)
- LOC101243974 (sucrose nonfermenting 4-like protein)
- Solyc06g050290.1
- LOC101259992 (CBL-interacting serine/threonine-protein kinase 23)
- LOC101243894 (CBL-interacting serine/threonine-protein kinase 1)
- Solyc10g081740.3
- CIPK2 (CBL-interacting protein kinase)
- Solyc01g006730.4
- LOC101268620 (serine/threonine-protein kinase SRK2E)
- Sip1 (SNF1-related kinase complex anchoring protein SIP1)
- Solyc12g009570.3
- Solyc11g010130.3
- LOC101260223 (calcium-dependent protein kinase SK5)
- LOC101264824 (calcium-dependent protein kinase SK5)
- Solyc10g085450.3
- LOC101268207 (CBL-interacting serine/threonine-protein kinase 5)
- LOC101263465 (CDPK-related kinase 3)
- LOC101252935 (calcium-dependent protein kinase 4)
- LOC101260391 (calcium-dependent protein kinase 18-like)
- Solyc02g032820.3
- CIPK11 (CBL-interacting protein kinase 11)
- LOC101257694 (CBL-interacting serine/threonine-protein kinase 3)
- cpk1 (calcium-dependent protein kinase)
- LOC101255080 (SNF1-related protein kinase regulatory subunit beta-3)
- LOC101261122 (CBL-interacting serine/threonine-protein kinase 9)
- LOC101255379 (calcium-dependent protein kinase 17-like)
- CIPK6 (CBL-interacting protein kinase 6)
- SRK2C (SNF1-related kinase)
- LOC101245018 (calcium-dependent protein kinase 11-like)
- LOC101249805 (CBL-interacting serine/threonine-protein kinase 1)
- LOC101265432 (CBL-interacting serine/threonine-protein kinase 8)
- Solyc06g053620.4
- LOC101261579 (calcium-dependent protein kinase 17-like)
- Solyc09g042660.4
- LOC101251040 (serine/threonine-protein kinase PEPKR2-like)
- CDPK1 (calcium-dependent protein kinase CDPK1)
- LOC101265949 (calcium-dependent protein kinase 8)
- LOC101261589 (calcium-dependent protein kinase 26)
- LOC101055527 (Hop-interacting protein THI080)
- LOC101265336 (serine/threonine-protein kinase SAPK7)
- LOC101253712 (calcium-dependent protein kinase 34-like)
- LOC101249257 (phosphoenolpyruvate carboxylase kinase 2)
- LOC101055582 (Tau2)
- LOC101266575 (CDPK-related kinase 1)
- LOC101246189 (CDPK-related protein kinase)
- LOC101251538 (CBL-interacting serine/threonine-protein kinase 20)
- Solyc06g010260.3
- LOC101262200 (SNF1-related protein kinase regulatory subunit gamma-1)
- LOC101250433 (serine/threonine-protein kinase SAPK3)
- LOC101249955 (calcium-dependent protein kinase 13)
- SNF1 (SNF1 protein)
- LOC101251498 (SNF1-related protein kinase regulatory subunit gamma-1-like)
- LOC101262107 (serine/threonine-protein kinase SAPK2)
- LOC543870 (SNF1-related protein kinase)
- LOC101251432 (serine/threonine-protein kinase SRK2I)
- Solyc06g068450.3
- Solyc01g112250.4
- LOC101258032 (CBL-interacting serine/threonine-protein kinase 3)
- CDPK2 (calcium dependent protein kinase)
- LOC101264440 (CBL-interacting serine/threonine-protein kinase 6)
- LOC101259941 (CBL-interacting protein kinase 18)
- LOC101264555 (CBL-interacting serine/threonine-protein kinase 7-like)
- LOC101055581 (Tau1)
- Solyc12g005030.3

Protein modification > phosphorylation > AGC protein kinase superfamily (34):
Adi3, LePK4, LOC101246150, LOC101246352, LOC101246359, LOC101246404, LOC101247623, LOC101248025, LOC101248451, LOC101250579, LOC101251015, LOC101251747, LOC101252554, LOC101252563, LOC101253125, LOC101253582, LOC101254034, LOC101255091, LOC101255579, LOC101256057, LOC101257311, LOC101260579, LOC101261471, LOC101261560, LOC101261952,
LOC101262500, LOC101262698, LOC101262877, LOC101263886, LOC101267610, Pdk1, PHOT2, PK5, Solyc09g056430.4

Protein modification > phosphorylation > protein kinase (Aurora) (3):
LOC101243777, LOC101245189, LOC101261508

Protein modification > phosphorylation > protein kinase (BUB) (1):
LOC101265455

Protein modification > phosphorylation > protein kinase (BUD32) (2):
- LOC101255414 (probable serine/threonine-protein kinase BUD32 homolog)
- LOC101262835 (uncharacterized LOC101262835)
